EMBL GEMs Bacillus beveridgei MLTeJB: Histidine metabolism
Organism: Bacillus beveridgei MLTeJB
7 reactions and 8 genes.
The model file names no subsystems; reactions are grouped by the subsystem or pathway that their identifiers have in BiGG, VMH, KEGG or MetaCyc, so a group may be only a fragment of its pathway.

1. Histidinol-phosphatase (HISTP), EC 3.1.3.15
   H2O + L-Histidinol phosphate => L-Histidinol + Phosphate  (cytosol)
   Genes: WP_069364343.1

2. Histidinol dehydrogenase (HISTD), EC 1.1.1.23
   H2O + L-Histidinol + 2 NAD+ => 3 H+ + L-Histidine + 2 NADH  (cytosol)
   Genes: WP_069364091.1

3. N-Formyl-L-glutamate amidohydrolase (NFORGLUAH), EC 3.5.1.68
   H2O + N-Formyl-L-glutamate => Formate + L-Glutamate + 2 H+  (cytosol)
   Genes: WP_069365869.1

4. 1-(5-phosphoribosyl)-5-[(5-phosphoribosylamino)methylideneamino)imidazole-4-carboxamide isomerase (PRMICI), EC 5.3.1.16
   1-(5-Phosphoribosyl)-5-[(5-phosphoribosylamino)methylideneamino]imidazole-4-carboxamide <=> 5-[(5-phospho-1-deoxyribulos-1-ylamino)methylideneamino]-1-(5-phosphoribosyl)imidazole-4-carboxamide  (cytosol)
   Genes: WP_069364094.1

5. Phosphoribosylpyrophosphate synthetase (PRPPS), EC 2.7.6.1
   ATP + Alpha-D-Ribose 5-phosphate <=> AMP + H+ + 5-Phospho-alpha-D-ribose 1-diphosphate  (cytosol)
   Genes: WP_069366485.1 or WP_069366659.1

6. ATP phosphoribosyltransferase (ATPPRT), EC 2.4.2.17
   ATP + 5-Phospho-alpha-D-ribose 1-diphosphate => Diphosphate + 1-(5-Phosphoribosyl)-ATP  (cytosol)
   Genes: WP_069366572.1

7. Phosphoribosyl-ATP pyrophosphatase (PRATPP), EC 3.6.1.31
   H2O + 1-(5-Phosphoribosyl)-ATP => H+ + Diphosphate + 1-(5-Phosphoribosyl)-AMP  (cytosol)
   Genes: WP_069364096.1

Genes: WP_069366572.1, WP_069364091.1, WP_069364343.1, WP_069365869.1, WP_069364096.1, WP_069364094.1, WP_069366485.1, WP_069366659.1